Lipid metabolism > phytosterol biosynthesis > phytosterol C4-demethylation complex > sterone ketoreductase component SKR
Beta vulgaris, MapMan bin assignment (PLAZA 5.0)

Identifier: 5.5.2.4
Parent bin: Lipid metabolism > phytosterol biosynthesis > phytosterol C4-demethylation complex

Genes assigned to this bin (2):
- EL10Ac3g06810
- EL10Ac3g06811
